Organism: Brassica oleracea
Source: MapMan bin assignment (PLAZA 5.0)

Genes assigned to this bin (6):
BolC8t49339H BolC9t59392H BolC9t53605H BolC5t30087H BolC8t52050H BolC7t44773H

MapMan bin: Cell wall organisation > cutin and suberin > biosynthesis regulation > transcription factor (SHN)
Identifier: 21.9.3.1
Parent bin: Cell wall organisation > cutin and suberin > biosynthesis regulation
